Organism: Malus domestica
Source: MapMan bin assignment (PLAZA 5.0)

Genes assigned to this bin (1):
- MD14G1175900

MapMan bin: Chromatin organisation > post-translational histone modification > histone lysine methylation > JmjC group histone demethylase activities > histone demethylase (PKDM11)
Identifier: 12.3.3.8.7
Parent bin: Chromatin organisation > post-translational histone modification > histone lysine methylation > JmjC group histone demethylase activities
